Organism: Chryseobacterium wanjuense. Proteins placed by automatic annotation (unreviewed entries).

Sub-pathway: FMN from riboflavin (ATP route)
Step 1 of 1: riboflavin kinase (EC 2.7.1.26); FAD synthase (EC 2.7.7.2). Genes: SAMN05421841_1238 (A0A1I0PIB9)
  riboflavin + ATP = FMN + ADP + H(+) [RHEA:14357]
  FMN + ATP + H(+) = FAD + diphosphate [RHEA:17237]

Pathway: FMN biosynthesis (cofactor biosynthesis) in Chryseobacterium wanjuense.
